A KEGG organism pathway
Organism: Cupriavidus metallidurans (Prokaryotes > Bacteria > Betaproteobacteria > Cupriavidus)
Genes are placed on KEGG's reference pathway by orthology. The organism may not use every step.

[Genes]
  ddlB (Rmet_3126): D-alanine:D-alanine ligase [K01921; EC 6.3.2.4]
  dadX (Rmet_1400): alanine racemase 2, PLP-binding protein [K01775; EC 5.1.1.1]
  murF (Rmet_3132): UDP-N-acetylmuramoyl-tripeptide:D-alanyl-D-alanine ligase [K01929; EC 6.3.2.10]
  mraY (Rmet_3131): phospho-N-acetylmuramoyl-pentapeptide transferase [K01000; EC 2.7.8.13]
  murG (Rmet_3128): N-acetylglucosaminyl transferase [K02563; EC 2.4.1.227]

This pathway is Vancomycin resistance - Cupriavidus metallidurans.
KEGG pathway rme01502
Class: Human Diseases > Drug resistance: antimicrobial
